Target: Cebpb
Organism: Mus musculus (translated from human by orthology)
Evidence: text mining, prediction, high-throughput screens or automatic expansion of pathway diagrams; not curated as such by hand
Identifier: P28033
Protein name: CCAAT/enhancer-binding protein beta

Text-mined or predicted regulation:
- Il17a (Interleukin-17A) acts on Cebpb [REACH, Sparser; PMID 21084215, 26374165]
- Apc acts on Cebpb [Sparser; PMID 32231133]
- Ccna2 (Cyclin-A2) acts on Cebpb [RLIMS-P; PMID 17601773]
- F2 (Prothrombin) acts on Cebpb [Sparser; PMID 28428115]
- Fgf2 (Fibroblast growth factor 2) acts on Cebpb [Sparser; PMID 30871024]
- Gh1 (Somatotropin) acts on Cebpb [BEL-Large-Corpus; PMID 12213825]
- Il1a (Interleukin-1 alpha) acts on Cebpb [REACH; PMID 24086653]
- Mfsd11 (UNC93-like protein MFSD11) acts on Cebpb [REACH; PMID 21487015]
- Pak4 (Serine/threonine-protein kinase PAK 4) acts on Cebpb [REACH; PMID 30808546]
- Prkaa2 (5'-AMP-activated protein kinase catalytic subunit alpha-2) acts on Cebpb [REACH; PMID 29563610]
- Prkcb (Protein kinase C beta type) acts on Cebpb [NetworKIN; PMID 17570479]
- Tgfa (Protransforming growth factor alpha) acts on Cebpb [REACH, Sparser; PMID 10635333]
- Signalling regulators without a cited paper, each acts on Cebpb: Camk4 [PhosphoNetworks]; Hras [REACH]
- Cebpd (CCAAT/enhancer-binding protein delta) induces transcription of Cebpb [ExTRI, GEREDB; PMID 11559710, 1741402, 18092000, 18703634, 7646815, 7910803]
- Fosl2 (Fos-related antigen 2) induces transcription of Cebpb [GEREDB; PMID 15299028]
- Pdx1 (Pancreas/duodenum homeobox protein 1) represses transcription of Cebpb [ExTRI, GEREDB; PMID 17705277]
- Ppard (Peroxisome proliferator-activated receptor delta) induces transcription of Cebpb [GEREDB; PMID 16061473]
- Transcription factors without a cited paper, each regulates transcription of Cebpb: Adnp, Maz, Mbd3, Rfx5, Smad1, Thap1, Zfp273, Zfp457, Zfp58, Zfp595, Zfp708, Zfp738, Zfp85, Zhx1, Zkscan1, Znf592, Znf728 [ReMap, DoRothEA confidence D]; Ctcf [ENCODE-proximal, PAZAR, DoRothEA confidence D]; E2f1, E2f4, Ets1, Foxa1, Gata3, Hnf4a, Mitf, Stat1, Tfap2c [PAZAR, DoRothEA confidence D]; Ep300, Jund, Rad21, Smc3, Zbtb7a [ENCODE-proximal]; Rela [ARACNe-GTEx, KEGG, DoRothEA confidence D]
- Phosphorylation at Ser110 by Mapk3 [NCI-PID; PMID 10995751, 12048245, 15878863]; Mapk1 [NCI-PID; PMID 10995751, 12048245, 15878863]; Map3k11 [NCI-PID; PMID 10995751, 12048245, 15878863]
- Phosphorylation at Ser176 by Hras [REACH]
- Phosphorylation at Ser183 by Gsk3b [KEA; PMID 17570479]; Cdk1 [KEA; PMID 17570479]
- Phosphorylation at Ser184 by Ccna2 [RLIMS-P; PMID 17601773]; Mapk3 [PhosphoNetworks]
- Phosphorylation at Thr188 by Map3k11 [NCI-PID; PMID 10995751, 12048245, 15878863]; Il17a [REACH, Sparser; PMID 21084215, 26374165]; Gh1 [BEL-Large-Corpus; PMID 12213825]; Pak4 [REACH; PMID 30808546]; Il1a [REACH; PMID 24086653]; F2 [Sparser; PMID 28428115]; Mfsd11 [REACH; PMID 21487015]; Prkaa2 [REACH; PMID 29563610]; Cebpb [Sparser; PMID 26117538]; Apc [Sparser; PMID 32231133]; Fgf2 [Sparser; PMID 30871024]
- Phosphorylation at Thr217 by Tgfa [REACH, Sparser; PMID 10635333]; Prkcb [KEA; PMID 17570479]